# Naphthalene degradation - Microvirga thermotolerans
KEGG pathway mico00626
Organism: Microvirga thermotolerans (Prokaryotes > Bacteria > Alphaproteobacteria > Microvirga)
The steps and any description are KEGG's general ones. This genome's genes are matched to them by orthology.
Class: Metabolism > Xenobiotics biodegradation and metabolism

Reactions
* 1-Hydroxymethylnaphthalene => 1-Naphthaldehyde. 1-Hydroxymethylnaphthalene + NAD+ <=> 1-Naphthaldehyde + NADH + H+ (R06917, EC 1.1.1.1). Catalysed by S-(hydroxymethyl)glutathione dehydrogenase / alcohol dehydrogenase: GDR74_17735; alcohol dehydrogenase, propanol-preferring: GDR74_00645.
* (2-Naphthyl)methanol => 2-Naphthaldehyde. (2-Naphthyl)methanol + NAD+ <=> 2-Naphthaldehyde + NADH + H+ (R06927, EC 1.1.1.1). Catalysed by S-(hydroxymethyl)glutathione dehydrogenase / alcohol dehydrogenase: GDR74_17735; alcohol dehydrogenase, propanol-preferring: GDR74_00645.
